Citrate cycle (TCA cycle) - Pontimonas salivibrio
KEGG pathway psai00020
Organism: Pontimonas salivibrio (Prokaryotes > Bacteria > Actinomycetota > Pontimonas)
Genes are placed on KEGG's reference pathway by orthology. The organism may not use every step.
Only part of this genome's gene assignments is listed here.
Class: Metabolism > Carbohydrate metabolism

[Citrate cycle, first carbon oxidation, oxaloacetate => 2-oxoglutarate (module M00010, complete in this genome)]
1) Oxaloacetate + Acetyl-CoA <=> Citrate. Citrate + CoA <=> Acetyl-CoA + H2O + Oxaloacetate (R00351, EC 2.3.3.1). Catalysed by citrate synthase: C3B54_111563.
2) Citrate <=> Isocitrate. Citrate <=> cis-Aconitate + H2O (R01325, EC 4.2.1.3). Catalysed by aconitate hydratase A / 2-methylisocitrate dehydratase: C3B54_11941. Then: Isocitrate <=> cis-Aconitate + H2O (R01900, EC 4.2.1.3). Catalysed by aconitate hydratase A / 2-methylisocitrate dehydratase: C3B54_11941. Alternatively: Citrate <=> Isocitrate (R01324, EC 4.2.1.3). Catalysed by aconitate hydratase A / 2-methylisocitrate dehydratase: C3B54_11941.
3) Isocitrate => 2-Oxoglutarate. Reaction R01899 then R00268 or R00267 or R00709.

[Further reactions]
  Enzyme N6-(dihydrolipoyl)lysine <=> Enzyme N6-(lipoyl)lysine. Enzyme N6-(dihydrolipoyl)lysine + NAD+ <=> Enzyme N6-(lipoyl)lysine + NADH + H+ (R07618, EC 1.8.1.4). Catalysed by dihydrolipoyl dehydrogenase: C3B54_11923.

[Modules complete in this genome]
  Citrate cycle, first carbon oxidation, oxaloacetate => 2-oxoglutarate (M00010)
  Citrate cycle, second carbon oxidation, 2-oxoglutarate => oxaloacetate (M00011)
  Gluconeogenesis, oxaloacetate => fructose-6P (M00003)
